Organism: Deinococcus peraridilitoris DSM 19664. Proteins placed by automatic annotation (unreviewed entries).

Sub-pathway: L-alpha-aminoadipate from 2-oxoglutarate
Step 1 of 5: homocitrate synthase (EC 2.3.3.14). Genes: Deipe_2766 (L0A5D7)
  acetyl-CoA + 2-oxoglutarate + H2O = (2R)-homocitrate + CoA + H(+) [RHEA:12929]

Sub-pathway: L-lysine from L-alpha-aminoadipate (Thermus route)
Step 2 of 5: [amino-group carrier protein]-L-2-aminoadipate 6-kinase (EC 2.7.2.17). Genes: lysZ (Deipe_2752, L0A303)
  [amino-group carrier protein]-C-terminal-N-(1,4-dicarboxybutan-1-yl)-L-glutamine + ATP = [amino-group carrier protein]-C-terminal-N-(1-carboxy-5-phosphooxy-5-oxopentan-1-yl)-L-glutamine + ADP [RHEA:41944]
Step 3 of 5: [amino-group carrier protein]-6-phospho-L-2-aminoadipate reductase (EC 1.2.1.103). Genes: lysY (Deipe_2758, L0A4X5)
  [amino-group carrier protein]-C-terminal-N-(1-carboxy-5-oxopentan-1-yl)-L-glutamine + phosphate + NADP(+) = [amino-group carrier protein]-C-terminal-N-(1-carboxy-5-phosphooxy-5-oxopentan-1-yl)-L-glutamine + NADPH + H(+) [RHEA:41948]
Step 4 of 5: [amino group carrier protein]-gamma-(L-lysyl)-L-glutamate aminotransferase (EC 2.6.1.118). Genes: lysJ (Deipe_2735, L0A442)
  [amino-group carrier protein]-C-terminal-gamma-(L-lysyl)-L-glutamate + 2-oxoglutarate = [amino-group carrier protein]-C-terminal-N-(1-carboxy-5-oxopentan-1-yl)-L-glutamine + L-glutamate [RHEA:41952]
Step 5 of 5: [amino group carrier protein]-lysine hydrolase (EC 3.5.1.130). Genes: lysK (Deipe_0519, K9ZY58)
  [amino-group carrier protein]-C-terminal-gamma-(L-lysyl)-L-glutamate + H2O = [amino-group carrier protein]-C-terminal-L-glutamate + L-lysine [RHEA:48684]

Pathway: L-lysine biosynthesis via AAA pathway (amino-acid biosynthesis) in Deinococcus peraridilitoris DSM 19664.
